DTTP biosynthesis in Cnuella takakiae

Class: Pyrimidine metabolism. Proteins placed by automatic annotation (unreviewed entries).

Member: thymidylate synthase (EC 2.1.1.45). Genes: thyA (SAMN05444008_107110, A0A1M5B2P4)
  dUMP + (6R)-5,10-methylene-5,6,7,8-tetrahydrofolate = 7,8-dihydrofolate + dTMP [RHEA:12104]
